EMBL GEMs Galbibacter marinus ck I2 15: Alanine and Aspartate Metabolism
Organism: Galbibacter marinus ck I2 15
7 reactions and 8 genes.
The model file names no subsystems; reactions are grouped by the subsystem or pathway that their identifiers have in BiGG, VMH, KEGG or MetaCyc, so a group may be only a fragment of its pathway.

1. Alanine racemase (ALAR), EC 5.1.1.1
   L-Alanine <=> D-Alanine  (cytosol)
   Genes: WP_008990167.1

2. D-Amino acid dehydrogenase (DAAD), EC 1.4.99.1
   D-Alanine + FAD + H2O => FADH2 + Ammonium + Pyruvate  (cytosol)
   Genes: WP_008991929.1

3. L-alanine transaminase (ALATA_L), EC 2.6.1.2
   2-Oxoglutarate + L-Alanine <=> L-Glutamate + Pyruvate  (cytosol)
   Genes: WP_008990886.1 or WP_008992364.1

4. Aspartate transaminase (ASPTA), EC 2.6.1.1
   2-Oxoglutarate + L-Aspartate <=> L-Glutamate + Oxaloacetate  (cytosol)
   Genes: WP_008990886.1 or WP_008991255.1 or WP_008992364.1

5. L-asparaginase (ASNNpp), EC 3.5.1.38
   L-Asparagine + H2O => L-Aspartate + Ammonium  (periplasm)
   Genes: WP_008992044.1

6. L-asparaginase (ASNN), EC 3.5.1.38
   L-Asparagine + H2O => L-Aspartate + Ammonium  (cytosol)
   Genes: WP_008991605.1 or WP_008992044.1

7. Asparagine synthase (glutamine-hydrolysing) (ASNS1), EC 6.3.5.4
   L-Aspartate + ATP + L-Glutamine + H2O => AMP + L-Asparagine + L-Glutamate + H+ + Diphosphate  (cytosol)
   Genes: WP_008991474.1